# Selenocompound metabolism - Mannheimia glucosida
KEGG pathway mglu00450
Organism: Mannheimia glucosida (Prokaryotes > Bacteria > other Gammaproteobacteria > Mannheimia)
Genes are placed on KEGG's reference pathway by orthology. The organism may not use every step.
Only part of this genome's gene assignments is listed here.
Class: Metabolism > Metabolism of other amino acids

## Reactions
* Hydrogen selenide => Selenophosphoric acid. ATP + Hydrogen selenide + H2O <=> AMP + Selenophosphoric acid + Orthophosphate (R03595, EC 2.7.9.3). Catalysed by selenide, water dikinase: selD (ACJ7Z2_05865).
* L-Selenocystathionine => Selenohomocysteine. L-Selenocystathionine + H2O <=> Selenohomocysteine + Ammonia + Pyruvate (R04941, EC 4.4.1.13). Catalysed by cysteine-S-conjugate beta-lyase: metC (ACJ7Z2_06170).
